# Vancomycin resistance - Clostridium drakei
KEGG pathway cdrk01502
Organism: Clostridium drakei (Prokaryotes > Bacteria > Clostridia > Clostridium)
The steps and any description are KEGG's general ones. This genome's genes are matched to them by orthology.
Class: Human Diseases > Drug resistance: antimicrobial

Interactions and regulation (reference wiring, genes placed by orthology):
* Key: -> activation, -| inhibition, => induced expression, =| repressed expression, --- binding, -+- dissociation, ..> indirect effect, -/- lost interaction, ... state change.
* Vancomycin is linked to B9W14_01540 [vanSB] group (B9W14_01540 [vanSB], B9W14_16810 [vanSB], B9W14_16880 [vanSB], B9W14_22000 [vanSC], B9W14_16655 [vanSC]) (relation type not given)
* B9W14_01540 [vanSB] group -> B9W14_22005 [vanRC] group (B9W14_22005 [vanRC], B9W14_18645 [vanRC], B9W14_03645 [vanRC], B9W14_16660 [vanRC]) (phosphorylation)
* B9W14_22005 [vanRC] group => B9W14_08280 [vanY]/B9W14_16865 [vanY]

Genes:
* B9W14_01540: two-component sensor histidine kinase [K18345; EC 2.7.13.3]
* B9W14_16810: two-component sensor histidine kinase [K18345; EC 2.7.13.3]
* B9W14_16880: two-component sensor histidine kinase [K18345; EC 2.7.13.3]
* B9W14_22000: two-component sensor histidine kinase [K18350; EC 2.7.13.3]
* B9W14_16655: two-component sensor histidine kinase [K18350; EC 2.7.13.3]
* B9W14_22005: DNA-binding response regulator [K18349]
* B9W14_18645: DNA-binding response regulator [K18349]
* B9W14_03645: DNA-binding response regulator [K18349]
* B9W14_16660: DNA-binding response regulator [K18349]
* B9W14_19785: D-alanine--D-alanine ligase [K01921; EC 6.3.2.4]
* B9W14_13585: alanine racemase [K01775; EC 5.1.1.1]
* B9W14_09585: alanine racemase [K01775; EC 5.1.1.1]
* B9W14_23120: alanine racemase [K01775; EC 5.1.1.1]
* B9W14_04310: UDP-N-acetylmuramoyl-tripeptide--D-alanyl-D-alanine ligase [K01929; EC 6.3.2.10]
* B9W14_04315: phospho-N-acetylmuramoyl-pentapeptide-transferase [K01000; EC 2.7.8.13]
* B9W14_03830: undecaprenyldiphospho-muramoylpentapeptide beta-N-acetylglucosaminyltransferase [K02563; EC 2.4.1.227]
* B9W14_08280: D-alanyl-D-alanine carboxypeptidase [K07260; EC 3.4.17.14]
* B9W14_16865: D-alanyl-D-alanine carboxypeptidase [K07260; EC 3.4.17.14]
